Polypeptide chain elongation in Noviherbaspirillum sedimenti

Class: Protein biosynthesis. Proteins placed by automatic annotation (unreviewed entries).

Other members. Genes: efp (D3878_02085, A0A3A3FWC9)
